RNA biosynthesis > RNA polymerase III-dependent transcription > TFIIIc transcription factor complex > component TFC4/Tau131
Zoysia japonica ssp. nagirizaki, MapMan bin assignment (PLAZA 5.0)

Identifier: 15.4.4.4
Parent bin: RNA biosynthesis > RNA polymerase III-dependent transcription > TFIIIc transcription factor complex

Genes assigned to this bin (1):
- Zjn_sc00010.1.g00140.1.sm.mkhc
